L-threonine biosynthesis in Methanocaldococcus villosus KIN24-T80

Class: Amino-acid biosynthesis. Proteins placed by automatic annotation (unreviewed entries).

Sub-pathway: L-threonine from L-aspartate
Step 1 of 5: aspartate kinase (EC 2.7.2.4). Genes: J422_03708 (N6V1Q2)
  L-aspartate + ATP = 4-phospho-L-aspartate + ADP [RHEA:23776]
Step 2 of 5: aspartate-semialdehyde dehydrogenase (EC 1.2.1.11). Genes: asd (J422_00516, N6UWN6)
  L-aspartate 4-semialdehyde + phosphate + NADP(+) = 4-phospho-L-aspartate + NADPH + H(+) [RHEA:24284]
Step 4 of 5: homoserine kinase (EC 2.7.1.39). Genes: thrB (J422_06807, N6V017)
  L-homoserine + ATP = O-phospho-L-homoserine + ADP + H(+) [RHEA:13985]
Step 5 of 5: threonine synthase (EC 4.2.3.1). Genes: J422_06947 (N6UTG9)
  O-phospho-L-homoserine + H2O = L-threonine + phosphate [RHEA:10840]

Not placed at a step:
Other members. Genes: J422_03818 (N6UUX1)
